Selenocysteinyl-tRNA(Sec) biosynthesis in Pararhizobium antarcticum

Class: Aminoacyl-tRNA biosynthesis. Proteins placed by automatic annotation (unreviewed entries).

Sub-pathway: L-seryl-tRNA(Sec) from L-serine and tRNA(Sec)
Step 1 of 1: serine--tRNA ligase (EC 6.1.1.11). Genes: serS (AX760_08430, A0A657LL24)
  tRNA(Sec) + L-serine + ATP = L-seryl-tRNA(Sec) + AMP + diphosphate + H(+) [RHEA:42580]
  tRNA(Ser) + L-serine + ATP = L-seryl-tRNA(Ser) + AMP + diphosphate + H(+) [RHEA:12292]
